MapMan bin: Coenzyme metabolism > coenzyme A synthesis
Species: Ostreococcus lucimarinus
Database: MapMan bin assignment (Mercator4 X4, Ensembl Plants 39)
Identifier: 7.4
Parent bin: Coenzyme metabolism
Child terms with annotated genes: Coenzyme metabolism > coenzyme A synthesis > pantothenate synthesis (2); Coenzyme metabolism > coenzyme A synthesis > pantothenate kinase (1); Coenzyme metabolism > coenzyme A synthesis > phosphopantothenoylcysteine synthetase (1); Coenzyme metabolism > coenzyme A synthesis > phosphopantothenoylcysteine decarboxylase (1); Coenzyme metabolism > coenzyme A synthesis > phosphopantetheine adenylyl transferase (1); Coenzyme metabolism > coenzyme A synthesis > dephospho-coenzyme A kinase (1)

Coenzyme metabolism > coenzyme A synthesis > pantothenate synthesis (2):
- PanB (ketopantoate hydroxymethyltransferase)
- OSTLU_35160 (predicted protein)

Coenzyme metabolism > coenzyme A synthesis > pantothenate kinase (1):
- OSTLU_45404 (hypothetical protein)

Coenzyme metabolism > coenzyme A synthesis > phosphopantothenoylcysteine synthetase (1):
- OSTLU_6578 (predicted protein)

Coenzyme metabolism > coenzyme A synthesis > phosphopantothenoylcysteine decarboxylase (1):
- OSTLU_14967 (hypothetical protein)

Coenzyme metabolism > coenzyme A synthesis > phosphopantetheine adenylyl transferase (1):
- OSTLU_27765 (hypothetical protein)

Coenzyme metabolism > coenzyme A synthesis > dephospho-coenzyme A kinase (1):
- OSTLU_40654 (hypothetical protein)
